Organism: Chinchilla lanigera
Source: Rat Genome Database Pathway Ontology annotations
Evidence codes: ISO sequence orthology

Genes annotated directly: ISO from SMPDB (31):
- Slc7a5 (solute carrier family 7 member 5)
- Slc12a3 (solute carrier family 12 member 3)
- Slc12a1 (solute carrier family 12 member 1)
- Slc7a6 (solute carrier family 7 member 6)
- Slc38a4 (solute carrier family 38 member 4)
- Scnn1g (sodium channel epithelial 1 subunit gamma)
- Slc14a2 (solute carrier family 14 member 2)
- Slc12a6 (solute carrier family 12 member 6)
- Aqp3 (aquaporin 3 (Gill blood group))
- Slc7a8 (solute carrier family 7 member 8)
- Aqp2 (aquaporin 2)
- Slc1a1 (solute carrier family 1 member 1)
- Atp1a2 (ATPase Na+/K+ transporting subunit alpha 2)
- Atp1b3 (ATPase Na+/K+ transporting subunit beta 3)
- Slc22a2 (solute carrier family 22 member 2)
- Slc22a6 (solute carrier family 22 member 6)
- Fxyd2 (FXYD domain containing ion transport regulator 2)
- Slc3a2 (solute carrier family 3 member 2)
- Scnn1b (sodium channel epithelial 1 subunit beta)
- Scnn1a (sodium channel epithelial 1 subunit alpha)
- Atp1a1 (ATPase Na+/K+ transporting subunit alpha 1)
- Atp1a3 (ATPase Na+/K+ transporting subunit alpha 3)
- Nr3c2 (nuclear receptor subfamily 3 group C member 2)
- Aqp1 (aquaporin 1 (Colton blood group))
- Scnn1d (sodium channel epithelial 1 subunit delta)
- Slc7a7 (solute carrier family 7 member 7)
- Slc7a9 (solute carrier family 7 member 9)
- Slc3a1 (solute carrier family 3 member 1)
- Atp1b1 (ATPase Na+/K+ transporting subunit beta 1)
- Atp1b4 (ATPase Na+/K+ transporting family member beta 4)
- Atp1b2 (ATPase Na+/K+ transporting subunit beta 2)

Pathway: hydrochlorothiazide pharmacodynamics pathway
The pathway of hydrochlorothiazide-target interaction and of the biochemical or physiological responses to drug. The drug reduces sodium reabsorption in the distal convoluted tubule of kidney nephron. Genetic variations can cause differences in the response of the organism to the drug.
Identifier: PW:0002005
Parent terms: is a hydrochlorothiazide drug pathway
